O-Antigen Building Blocks Biosynthesis (SMP0501890)

Organism: Escherichia coli S88
Category: Metabolite Pathway / Metabolic
Propagated by homology from SMP0002101

Description:
Lipopolysaccharide (LPS) is a major component of outer membrane which is consisted of lipid A-core (oligosaccharide) on both inner and outer region and O-antigen (known as distal repeating unit with four sugars: N-acetylglucosamine, glucose, rhamnose and galactose). O-antigen is part of three domains of LPS, which is attached to lipid A-core; however, O-antigen and lipid A-core are synthesized separately. In this pathway, synthesis of three of O-antigen sugars is demonstrated. UDP-α-D-galactose is converted to UDP-D-Galacto-1,4-furanose by facilitation of UDP-galactopyranose mutase. dTTP glucose-1-phosphate is derivatized to dTDP-rhamnose. Fructose-6-phosphate gains an amino group, incorporates an acetate moiety and then acquires a nucleoside diphosphate resulting in UDP-N-acetyl-D-glucosamine.

Reactions among these elements:
1. D-glucosamine 6-phosphate <=> Glucosamine-1P; catalysed by phosphoglucosamine mutase
2. α-D-Glucose 1-phosphate + Thymidine 5'-triphosphate + Hydrogen Ion => dTDP-D-glucose + diphosphate; catalysed by  dTDP-glucose pyrophosphorylase
3. dTDP-D-glucose => dTDP-4-dehydro-6-deoxy-D-glucose + Water; catalysed by dTDP-glucose 4,6-dehydratase
4. dTDP-4-dehydro-6-deoxy-D-glucose <=> dTDP-4-dehydro-β-L-rhamnose; catalysed by dTDP-4-dehydrorhamnose 3,5-epimerase
5. dTDP-4-dehydro-β-L-rhamnose + NADPH + Hydrogen Ion => dTDP-6-deoxy-L-mannose + NADP; catalysed by dTDP-4-Dehydrorhamnose reductase, dTDP-4-dehydrorhamnose reductase
6. dTDP-4-dehydro-β-L-rhamnose + NADH + Hydrogen Ion => NADP + TDP-Rhamnose; catalysed by dTDP-4-Dehydrorhamnose reductase, dTDP-4-dehydrorhamnose reductase
7. UDP-α-D-galactose <=> UDP-D-Galacto-1,4-furanose; catalysed by UDP-galactopyranose mutase

Compounds and other labels in the diagram:
Acetyl-CoA; D-glucosamine 6-phosphate; diphosphate; dTDP-4-dehydro-6-deoxy-D-glucose; dTDP-4-dehydro-β-L-rhamnose; dTDP-6-deoxy-L-mannose; dTDP-D-glucose; Glucosamine-1P; L-Glutamic acid; L-Glutamine; Lipopolysaccharide; N-Acetyl-glucosamine 1-phosphate; NAD; NADH; NADP; NADPH; TDP-Rhamnose; Thymidine 5'-triphosphate; UDP-D-Galacto-1,4-furanose; UDP-α-D-galactose; Uridine diphosphate-N-acetylglucosamine; Uridine triphosphate; α-D-Glucose 1-phosphate; β-D-fructofuranose 6-phosphate; β-D-Glucose 6-phosphate

References:
PMID 8576037, PMID 11448178, PMID 11573090, PMID 7517391, PMID 9097040, PMID 9278503, PMID 7559340, PMID 7517390, PMID 6395859, PMID 18334534, PMID 7686882, PMID 8244950, PMID 16738553, PMID 8407787, PMID 8083170